Target: Stfa2l1
Organism: Rattus norvegicus (translated from human by orthology)
Identifier: A0A9K3Y852

Regulation collected from pathway and interaction resources:
Fos (Protein c-Fos) induces transcription of Stfa2l1 [DoRothEA-A, HTRI, HTRIdb, TRRUST, DoRothEA confidence A; PMID 9651321]
Jun (Transcription factor Jun) induces transcription of Stfa2l1 [DoRothEA-A, HTRI, HTRIdb, TRRUST, DoRothEA confidence A; PMID 9651321]
Jund (Transcription factor JunD) induces transcription of Stfa2l1 [DoRothEA-A, HTRI, HTRIdb, TRRUST, DoRothEA confidence A; PMID 9651321]
Tfap2c induces transcription of Stfa2l1 [DoRothEA-A, ExTRI, GEREDB, HTRI, HTRIdb, NTNU.Curated, RegNetwork, TRED, TRRUST, DoRothEA confidence A; PMID 11095974]
Binding partners, no direction known: Ctsb [HINT, HPRD, Lit-BM-17, SPIKE; PMID 10353845, 14503883, 20860624, 33961781, 9585570, 16189514]; Ctsh [BioGRID, HINT, HPRD, SPIKE; PMID 12581647, 33961781, 16189514]; Ctsl [BioGRID, HINT, HPRD, SPIKE; PMID 12921779, 33961781, 9585570, 16189514]; Ptn [HPRD, SPIKE; PMID 16169070, 16713569]; Stfa2l1 [HINT, HPRD; PMID 11532941, 20860624]